# Fatty acid biosynthesis - Pseudomonas danubii JDS02PS016
KEGG pathway pdan00061
Organism: Pseudomonas danubii JDS02PS016
Genes are placed on KEGG's reference pathway by orthology. The organism may not use every step.
Only part of this genome's gene assignments is listed here.
Class: Metabolism > Lipid metabolism

## Reactions
(3R)-3-Hydroxybutanoyl-[acyl-carrier protein] <=> But-2-enoyl-[acyl-carrier protein]. (3R)-3-Hydroxybutanoyl-[acyl-carrier protein] <=> But-2-enoyl-[acyl-carrier protein] + H2O (R04428, EC 4.2.1.59). Catalysed by 3-hydroxyacyl-[acyl-carrier protein] dehydratase / trans-2-decenoyl-[acyl-carrier protein] isomerase: fabA (PFZ56_14470).
But-2-enoyl-[acyl-carrier protein] <=> Butyryl-[acp]. Butyryl-[acp] + NAD+ <=> But-2-enoyl-[acyl-carrier protein] + NADH + H+ (R04429, EC 1.3.1.9). Catalysed by enoyl-[acyl-carrier protein] reductase I: fabI (PFZ56_19455).
But-2-enoyl-[acyl-carrier protein] <=> Butyryl-[acp]. Butyryl-[acp] + NADP+ <=> But-2-enoyl-[acyl-carrier protein] + NADPH + H+ (R04430, EC 1.3.1.10). Catalysed by enoyl-[acyl-carrier protein] reductase I: fabI.
(3R)-3-Hydroxyhexanoyl-[acyl-carrier protein] <=> trans-Hex-2-enoyl-[acp]. (3R)-3-Hydroxyhexanoyl-[acyl-carrier protein] <=> trans-Hex-2-enoyl-[acp] + H2O (R04954, EC 4.2.1.59). Catalysed by 3-hydroxyacyl-[acyl-carrier protein] dehydratase / trans-2-decenoyl-[acyl-carrier protein] isomerase: fabA.
trans-Hex-2-enoyl-[acp] <=> Hexanoyl-[acp]. Hexanoyl-[acp] + NAD+ <=> trans-Hex-2-enoyl-[acp] + NADH + H+ (R04955, EC 1.3.1.9). Catalysed by enoyl-[acyl-carrier protein] reductase I: fabI.
trans-Hex-2-enoyl-[acp] <=> Hexanoyl-[acp]. Hexanoyl-[acp] + NADP+ <=> trans-Hex-2-enoyl-[acp] + NADPH + H+ (R04956, EC 1.3.1.10). Catalysed by enoyl-[acyl-carrier protein] reductase I: fabI.
(3R)-3-Hydroxyoctanoyl-[acyl-carrier protein] <=> trans-Oct-2-enoyl-[acp]. (3R)-3-Hydroxyoctanoyl-[acyl-carrier protein] <=> trans-Oct-2-enoyl-[acp] + H2O (R04537, EC 4.2.1.59). Catalysed by 3-hydroxyacyl-[acyl-carrier protein] dehydratase / trans-2-decenoyl-[acyl-carrier protein] isomerase: fabA.
trans-Oct-2-enoyl-[acp] <=> Octanoyl-[acp]. Octanoyl-[acp] + NAD+ <=> trans-Oct-2-enoyl-[acp] + NADH + H+ (R04958, EC 1.3.1.9). Catalysed by enoyl-[acyl-carrier protein] reductase I: fabI.
trans-Oct-2-enoyl-[acp] <=> Octanoyl-[acp]. Octanoyl-[acp] + NADP+ <=> trans-Oct-2-enoyl-[acp] + NADPH + H+ (R04959, EC 1.3.1.10). Catalysed by enoyl-[acyl-carrier protein] reductase I: fabI.
(3R)-3-Hydroxydecanoyl-[acyl-carrier protein] <=> trans-Dec-2-enoyl-[acp]. (3R)-3-Hydroxydecanoyl-[acyl-carrier protein] <=> trans-Dec-2-enoyl-[acp] + H2O (R04535, EC 4.2.1.59). Catalysed by 3-hydroxyacyl-[acyl-carrier protein] dehydratase / trans-2-decenoyl-[acyl-carrier protein] isomerase: fabA.
trans-Dec-2-enoyl-[acp] <=> Decanoyl-[acp]. Decanoyl-[acp] + NAD+ <=> trans-Dec-2-enoyl-[acp] + NADH + H+ (R04961, EC 1.3.1.9). Catalysed by enoyl-[acyl-carrier protein] reductase I: fabI.
trans-Dec-2-enoyl-[acp] <=> Decanoyl-[acp]. Decanoyl-[acp] + NADP+ <=> trans-Dec-2-enoyl-[acp] + NADPH + H+ (R04962, EC 1.3.1.10). Catalysed by enoyl-[acyl-carrier protein] reductase I: fabI.
(3R)-3-Hydroxydodecanoyl-[acyl-carrier protein] <=> trans-Dodec-2-enoyl-[acp]. (3R)-3-Hydroxydodecanoyl-[acyl-carrier protein] <=> trans-Dodec-2-enoyl-[acp] + H2O (R04965, EC 4.2.1.59). Catalysed by 3-hydroxyacyl-[acyl-carrier protein] dehydratase / trans-2-decenoyl-[acyl-carrier protein] isomerase: fabA.
trans-Dodec-2-enoyl-[acp] <=> Dodecanoyl-[acyl-carrier protein]. Dodecanoyl-[acyl-carrier protein] + NAD+ <=> trans-Dodec-2-enoyl-[acp] + NADH + H+ (R04724, EC 1.3.1.9). Catalysed by enoyl-[acyl-carrier protein] reductase I: fabI.
trans-Dodec-2-enoyl-[acp] <=> Dodecanoyl-[acyl-carrier protein]. Dodecanoyl-[acyl-carrier protein] + NADP+ <=> trans-Dodec-2-enoyl-[acp] + NADPH + H+ (R04725, EC 1.3.1.10). Catalysed by enoyl-[acyl-carrier protein] reductase I: fabI.
(3R)-3-Hydroxytetradecanoyl-[acyl-carrier protein] <=> trans-Tetradec-2-enoyl-[acp]. (3R)-3-Hydroxytetradecanoyl-[acyl-carrier protein] <=> trans-Tetradec-2-enoyl-[acp] + H2O (R04568, EC 4.2.1.59). Catalysed by 3-hydroxyacyl-[acyl-carrier protein] dehydratase / trans-2-decenoyl-[acyl-carrier protein] isomerase: fabA.
trans-Tetradec-2-enoyl-[acp] <=> Tetradecanoyl-[acp]. Tetradecanoyl-[acp] + NAD+ <=> trans-Tetradec-2-enoyl-[acp] + NADH + H+ (R04966, EC 1.3.1.9). Catalysed by enoyl-[acyl-carrier protein] reductase I: fabI.
trans-Tetradec-2-enoyl-[acp] <=> Tetradecanoyl-[acp]. Tetradecanoyl-[acp] + NADP+ <=> trans-Tetradec-2-enoyl-[acp] + NADPH + H+ (R04967, EC 1.3.1.10). Catalysed by enoyl-[acyl-carrier protein] reductase I: fabI.
(3R)-3-Hydroxypalmitoyl-[acyl-carrier protein] <=> trans-Hexadec-2-enoyl-[acp]. (3R)-3-Hydroxypalmitoyl-[acyl-carrier protein] <=> trans-Hexadec-2-enoyl-[acp] + H2O (R04544, EC 4.2.1.59). Catalysed by 3-hydroxyacyl-[acyl-carrier protein] dehydratase / trans-2-decenoyl-[acyl-carrier protein] isomerase: fabA.
trans-Hexadec-2-enoyl-[acp] <=> Hexadecanoyl-[acp]. Hexadecanoyl-[acp] + NAD+ <=> trans-Hexadec-2-enoyl-[acp] + NADH + H+ (R04969, EC 1.3.1.9). Catalysed by enoyl-[acyl-carrier protein] reductase I: fabI.
trans-Hexadec-2-enoyl-[acp] <=> Hexadecanoyl-[acp]. Hexadecanoyl-[acp] + NADP+ <=> trans-Hexadec-2-enoyl-[acp] + NADPH + H+ (R04970, EC 1.3.1.10). Catalysed by enoyl-[acyl-carrier protein] reductase I: fabI.
Acetyl-CoA <=> Malonyl-CoA. ATP + Acetyl-CoA + HCO3- <=> ADP + Orthophosphate + Malonyl-CoA (R00742, EC 6.4.1.2). Catalysed by acetyl-CoA carboxylase carboxyl transferase subunit beta: accD (PFZ56_15965).
Hexadecanoic acid => Palmitoyl-CoA. ATP + Hexadecanoic acid + CoA <=> AMP + Palmitoyl-CoA + Diphosphate (R01280, EC 6.2.1.3). Catalysed by long-chain-fatty-acid---CoA ligase: PFZ56_20210, fadD1 (PFZ56_28180), fadD2 (PFZ56_28185).
(3R)-3-Hydroxyacyl-[acyl-carrier protein] <=> trans-2,3-Dehydroacyl-[acyl-carrier protein]. (3R)-3-Hydroxyacyl-[acyl-carrier protein] <=> trans-2,3-Dehydroacyl-[acyl-carrier protein] + H2O (R10208, EC 4.2.1.59). Catalysed by 3-hydroxyacyl-[acyl-carrier protein] dehydratase / trans-2-decenoyl-[acyl-carrier protein] isomerase: fabA.
trans-2,3-Dehydroacyl-[acyl-carrier protein] <=> Acyl-[acyl-carrier protein]. Acyl-[acyl-carrier protein] + NAD+ <=> trans-2,3-Dehydroacyl-[acyl-carrier protein] + NADH + H+ (R01403, EC 1.3.1.9). Catalysed by enoyl-[acyl-carrier protein] reductase I: fabI.
trans-2,3-Dehydroacyl-[acyl-carrier protein] <=> Acyl-[acyl-carrier protein]. Acyl-[acyl-carrier protein] + NADP+ <=> trans-2,3-Dehydroacyl-[acyl-carrier protein] + NADPH + H+ (R01404, EC 1.3.1.10). Catalysed by enoyl-[acyl-carrier protein] reductase I: fabI.
(2E)-Octadecenoyl-[acp] <=> Octadecanoyl-[acyl-carrier protein]. (2E)-Octadecenoyl-[acp] + NADH + H+ <=> Octadecanoyl-[acyl-carrier protein] + NAD+ (R07765, EC 1.3.1.9). Catalysed by enoyl-[acyl-carrier protein] reductase I: fabI.
trans-Dec-2-enoyl-[acp] <=> cis-Dec-3-enoyl-[acp] (R07639, EC 5.3.3.14). Catalysed by 3-hydroxyacyl-[acyl-carrier protein] dehydratase / trans-2-decenoyl-[acyl-carrier protein] isomerase: fabA.
Long-chain fatty acid => Long-chain acyl-CoA. ATP + Long-chain fatty acid + CoA <=> AMP + Diphosphate + Long-chain acyl-CoA (R00390, EC 6.2.1.3). Catalysed by long-chain-fatty-acid---CoA ligase: PFZ56_20210, fadD1, fadD2.

## Modules complete in this genome
beta-Oxidation, acyl-CoA synthesis (M00086)
